D-glycero-D-manno-heptose 7-phosphate biosynthesis in Motilimonas pumila

Class: Carbohydrate biosynthesis. Proteins placed by automatic annotation (unreviewed entries).

Sub-pathway: D-glycero-alpha-D-manno-heptose 7-phosphate and D-glycero-beta-D-manno-heptose 7-phosphate from sedoheptulose 7-phosphate
Step 1 of 1: D-sedoheptulose-7-phosphate isomerase (EC 5.3.1.28). Genes: gmhA (D1Z90_06860, A0A418YH03)
  2 D-sedoheptulose 7-phosphate = D-glycero-alpha-D-manno-heptose 7-phosphate + D-glycero-beta-D-manno-heptose 7-phosphate [RHEA:27489]
